Two-component system - Neobacillus niacini
KEGG pathway nna02020
Organism: Neobacillus niacini (Prokaryotes > Bacteria > Bacilli > Neobacillus)
Genes are placed on KEGG's reference pathway by orthology. The organism may not use every step.
Only part of this genome's gene assignments is listed here.
Class: Environmental Information Processing > Signal transduction

[Interactions and regulation (reference wiring, genes placed by orthology)]
* Orthophosphate is linked to pnpS (relation type not given).
* (S)-Malate is linked to dcuS (relation type not given).

[Genes]
* wecB (ACN6MT_06070): UDP-N-acetylglucosamine 2-epimerase (non-hydrolysing) [K01791; EC 5.1.3.14]
* wecB (ACN6MT_09085): UDP-N-acetylglucosamine 2-epimerase (non-hydrolysing) [K01791; EC 5.1.3.14]
* glnA (ACN6MT_09855): glutamine synthetase [K01915; EC 6.3.1.2]
* glnA (ACN6MT_24060): glutamine synthetase [K01915; EC 6.3.1.2]
* ACN6MT_12900: PstS family phosphate ABC transporter substrate-binding protein [K02040]
* dnaA (ACN6MT_04150): chromosomal replication initiator protein [K02313]
* flgM (ACN6MT_07980): negative regulator of flagellin synthesis FlgM [K02398]
* ACN6MT_01220: ATP-binding protein [K02491; EC 2.7.13.3]
* motA (ACN6MT_07960): chemotaxis protein MotA [K02556]
* rpoN (ACN6MT_09550): RNA polymerase sigma-54 factor [K03092]
* uraH (ACN6MT_28990): 5-hydroxyisourate hydrolase [K07127; EC 3.5.2.17]
* pnpS (ACN6MT_11635): two-component system, OmpR family, phosphate regulon sensor histidine kinase PhoR [K07636; EC 2.7.13.3]
* spo0A (ACN6MT_13395): two-component system, response regulator, stage 0 sporulation protein A [K07699]
* spo0A (ACN6MT_17070): two-component system, response regulator, stage 0 sporulation protein A [K07699]
* ACN6MT_01190: sensor histidine kinase [K07718; EC 2.7.13.3]
* ACN6MT_01730: sensor histidine kinase [K07718; EC 2.7.13.3]
* ACN6MT_02430: histidine kinase [K07718; EC 2.7.13.3]
* ACN6MT_08240: sensor histidine kinase [K07718; EC 2.7.13.3]
* ACN6MT_15670: cache domain-containing sensor histidine kinase [K07718; EC 2.7.13.3]
* ACN6MT_24405: sensor histidine kinase [K07718; EC 2.7.13.3]
* ACN6MT_23045: tripartite tricarboxylate transporter TctB family protein [K07794]
* ACN6MT_20620: ABC transporter permease [K09813]
* ACN6MT_14320: Crp/Fnr family transcriptional regulator [K10914]
* dcuS (ACN6MT_00250): two-component system, CitB family, sensor histidine kinase MalK [K11614; EC 2.7.13.3]
* liaF (ACN6MT_28410): lia operon protein LiaF [K11622]
* ACN6MT_23470: TRAP transporter substrate-binding protein [K11688]
* ACN6MT_26165: ATP-binding protein [K18940; EC 2.7.13.3]
